Threonine and Lysine Metabolism in Thioalkalivibrio thiocyanoxidans ARh2
Subsystem of EMBL GEMs Thioalkalivibrio thiocyanoxidans ARh2, a genome-scale metabolic model of Thioalkalivibrio thiocyanoxidans ARh2. It holds 11 reactions and 10 genes.
The model file names no subsystems; reactions are grouped by the subsystem or pathway that their identifiers have in BiGG, VMH, KEGG or MetaCyc, so a group may be only a fragment of its pathway.

reaction | equation | compartment | EC | gene rule | PMID
Aspartate-semialdehyde dehydrogenase | L-Aspartate 4-semialdehyde + NADP+ + Phosphate <=> 4-Phospho-L-aspartate + H+ + NADPH | cytosol | 1.2.1.11 | WP_018863884.1 | -
Aspartate kinase | L-Aspartate + ATP <=> 4-Phospho-L-aspartate + ADP | cytosol | 2.7.2.4 | WP_018865274.1 | -
L-allo-threonine dehydrogenase | L-Allo-threonine + NADP+ <=> L-2-Amino-3-oxobutanoate + H+ + NADPH | cytosol | 1.1.1.381 | - | -
Dihydrodipicolinate synthase | L-Aspartate 4-semialdehyde + Pyruvate => 2,3-Dihydrodipicolinate + H+ + 2 H2O | cytosol | - | WP_018865349.1 | -
Dihydrodipicolinate reductase (NADPH) | 2,3-Dihydrodipicolinate + H+ + NADPH => NADP+ + 2,3,4,5-Tetrahydrodipicolinate | cytosol | 1.3.1.26 | WP_019624599.1 | -
Tetrahydrodipicolinate succinylase | H2O + Succinyl-CoA + 2,3,4,5-Tetrahydrodipicolinate => CoA + N-Succinyl-2-L-amino-6-oxoheptanedioate | cytosol | 2.3.1.117 | WP_018864031.1 | -
Succinyldiaminopimelate transaminase | 2-Oxoglutarate + N-Succinyl-LL-2,6-diaminoheptanedioate <=> L-Glutamate + N-Succinyl-2-L-amino-6-oxoheptanedioate | cytosol | 2.6.1.17 | WP_019623396.1 | -
Succinyl-diaminopimelate desuccinylase | H2O + N-Succinyl-LL-2,6-diaminoheptanedioate => LL-2,6-Diaminoheptanedioate + Succinate | cytosol | 3.5.1.18 | - | -
Diaminopimelate epimerase | LL-2,6-Diaminoheptanedioate <=> Meso-2,6-Diaminoheptanedioate | cytosol | 5.1.1.7 | WP_019623791.1 | -
Diaminopimelate decarboxylase | Meso-2,6-Diaminoheptanedioate + H+ => CO2 + L-Lysine | cytosol | 4.1.1.20 | WP_018863387.1 or WP_019623789.1 | -
Threonine synthase | H2O + O-Phospho-L-homoserine => Phosphate + L-Threonine | cytosol | 4.2.3.1 | WP_018864267.1 | -

Genes: WP_018863884.1, WP_018865274.1, WP_018863387.1, WP_019623789.1, WP_019623791.1, WP_019624599.1, WP_018865349.1, WP_019623396.1, WP_018864031.1, WP_018864267.1